MapMan bin: Amino acid metabolism > degradation > lysine > D-2-hydroxyglutarate synthase
Species: Hordeum vulgare
Database: MapMan bin assignment (PLAZA 5.0)
Identifier: 4.2.4.3
Parent bin: Amino acid metabolism > degradation > lysine

Genes assigned to this bin (1):
- Horvu_MOREX_1H01G244600
